One subsystem of AGORA2 Collinsella aerofaciens ERR2230147, a genome-scale metabolic model of Collinsella aerofaciens ERR2230147, version 2.01: 5 reactions and 4 genes.

reaction | equation | compartment | EC | gene rule | PMID
DCMP Deaminase | dCMP + H2O + H+ ⇌ dUMP + Ammonium | cytosol | 3.5.4.12 | ERR2230147.contigs.RAST.CDS.1096 | -
Dihydropyrimidinase (5, 6-Dihydrouracil) | 5,6-dihydrouracil + H2O → N-carbamoyl-beta-alaninate + H+ | cytosol | 3.5.2.2 | ERR2230147.contigs.RAST.CDS.1335 | -
Dihydropyrimidinase (Dihydrothymine) | 5,6-dihydrothymine + H2O → 3-Ureidoisobutyrate + H+ | cytosol | 3.5.2.2 | ERR2230147.contigs.RAST.CDS.1335 | -
DUTP Diphosphatase | dUTP + H2O → dUMP + H+ + Diphosphate | cytosol | 3.6.1.-, 3.6.1.23, 3.6.1.9 | ERR2230147.contigs.RAST.CDS.1784 | -
P1,P4-Bis(5-nucleosyl)-tetraphosphate nucleotidohydrolase | H2O + P1,P4-Bis(5-uridyl) tetraphosphate; UppppU ⇌ 2 H+ + UMP + UTP | cytosol | 3.6.1.17 | ERR2230147.contigs.RAST.CDS.345 | -

Genes: ERR2230147.contigs.RAST.CDS.1096, ERR2230147.contigs.RAST.CDS.1335, ERR2230147.contigs.RAST.CDS.1784, ERR2230147.contigs.RAST.CDS.345

Subsystem: Pyrimidine catabolism